MapMan bin: RNA processing > messenger ribonucleoparticle (mRNP) export > TREX/THO mRNP trafficking complex
Species: Avicennia marina
Database: MapMan bin assignment (PLAZA 5.0)
Identifier: 16.10.1
Parent bin: RNA processing > messenger ribonucleoparticle (mRNP) export
Child terms with annotated genes: RNA processing > messenger ribonucleoparticle (mRNP) export > TREX/THO mRNP trafficking complex > THO subcomplex (7); RNA processing > messenger ribonucleoparticle (mRNP) export > TREX/THO mRNP trafficking complex > mRNA export adaptor activities (5); RNA processing > messenger ribonucleoparticle (mRNP) export > TREX/THO mRNP trafficking complex > helicase (UAP56) (4); RNA processing > messenger ribonucleoparticle (mRNP) export > TREX/THO mRNP trafficking complex > UAP56-associated mRNA export factor (MOS11) (2); RNA processing > messenger ribonucleoparticle (mRNP) export > TREX/THO mRNP trafficking complex > regulatory mRNA export factor (SDE5) (2); RNA processing > messenger ribonucleoparticle (mRNP) export > TREX/THO mRNP trafficking complex > regulatory mRNA export factor (ZC11A) (2)

RNA processing > messenger ribonucleoparticle (mRNP) export > TREX/THO mRNP trafficking complex > THO subcomplex (7):
MSTRG.10542, MSTRG.14516, MSTRG.16978, MSTRG.18479, MSTRG.2114, MSTRG.24335, MSTRG.25087

RNA processing > messenger ribonucleoparticle (mRNP) export > TREX/THO mRNP trafficking complex > mRNA export adaptor activities (5):
- MSTRG.11919
- MSTRG.12642
- MSTRG.17839
- MSTRG.25681
- MSTRG.2616

RNA processing > messenger ribonucleoparticle (mRNP) export > TREX/THO mRNP trafficking complex > helicase (UAP56) (4):
MSTRG.11623, MSTRG.14091, MSTRG.26002, MSTRG.9433

RNA processing > messenger ribonucleoparticle (mRNP) export > TREX/THO mRNP trafficking complex > UAP56-associated mRNA export factor (MOS11) (2):
MSTRG.10292, MSTRG.5708

RNA processing > messenger ribonucleoparticle (mRNP) export > TREX/THO mRNP trafficking complex > regulatory mRNA export factor (SDE5) (2):
- MSTRG.12677
- MSTRG.6841

RNA processing > messenger ribonucleoparticle (mRNP) export > TREX/THO mRNP trafficking complex > regulatory mRNA export factor (ZC11A) (2):
MSTRG.13667, MSTRG.2079
